Carbohydrate-active enzymes of one genome, by CAZy family (locus or protein name [GenBank protein]).
Glycoside Hydrolases (GH) in 17 proteins; GlycosylTransferases (GT) in 23 proteins; Carbohydrate Esterases (CE) in 5 proteins; Carbohydrate-Binding Modules (CBM) in 3 proteins

GH3 (1): CpN1_0693 (NagA) [ALP33398.1]
GH13 (2): CpN1_0050 (MalL) [ALP32798.1]; CpN1_1800 (GlgE) [ALP34447.1]
GH15 (1): CpN1_2083 [ALP34717.1]
GH25 (1): CpN1_0070 [ALP32818.1]
GH32 (1): CpN1_1873 (ScrB) [ALP34516.1]
GH33 (1): CpN1_0402 (NanH) [ALP33124.1]
GH76 (1): CpN1_0767 [ALP33464.1]
GH77 (1): CpN1_1530 (MalQ) [ALP34199.1]
GH183 (1): CpN1_0201 [ALP32936.1]
GHnc (4): CpN1_1947 (LpqU) [ALP34588.1]; CpN1_1979 (RpfB) [ALP34618.1]; CpN1_2065 (RpfA) [ALP34702.1]; CpN1_2045 [ALP34682.1]
GT2 (3): CpN1_0666 (Glft2) [ALP33371.1]; CpN1_0519 (WbbL) [ALP33235.1]; CpN1_1006 (Ppm1) [ALP33688.1]
GT4 (5): CpN1_1871 (GlgA) [ALP34515.1]; CpN1_1174 (PimA) [ALP33855.1]; CpN1_0266 (MshA) [ALP32997.1]; CpN1_0687 [ALP33392.1]; CpN1_1410 (PimB) [ALP34086.1]
GT20 (1): CpN1_0878 (OtsA) [ALP33574.1]
GT28 (1): CpN1_1386 (MurG) [ALP34062.1]
GT35 (1): CpN1_1339 (GlgP) [ALP34015.1]
GT39 (1): CpN1_1986 [ALP34625.1]
GT51 (2): CpN1_0209 (Pbpb1) [ALP32942.1]; CpN1_2091 (Pbp1A) [ALP34725.1]
GT53 (1): CpN1_0105 (EmbC) [ALP32852.1]
GT81 (1): CpN1_1877 [ALP34520.1]
GT85 (1): CpN1_0106 (AftA) [ALP32853.1]
GT87 (3): CpN1_0625 [ALP33331.1]; CpN1_0671 [ALP33376.1]; CpN1_0811 [ALP33508.1]
GT89 (1): CpN1_0669 [ALP33374.1]
GT119 (2): CpN1_1387 (Ftsw1) [ALP34063.1]; CpN1_0038 (FtsW) [ALP32787.1]
CE1 (2): CpN1_0672 (CmtC) [ALP33377.1]; CpN1_0670 (CmtB) [ALP33375.1]
CE9 (1): CpN1_2113 (Naga1) [ALP34747.1]
CE14 (2): CpN1_1890 (MshB) [ALP34532.1]; CpN1_1936 (McA) [ALP34578.1]
CBM48+GH13 (3): CpN1_1957 (PulA) [ALP34597.1]; CpN1_1359 (Glgx2) [ALP34035.1]; CpN1_1801 (GlgB) [ALP34448.1]

This is Corynebacterium pseudotuberculosis N1.